A KEGG organism pathway
Organism: Barrientosiimonas endolithica (Prokaryotes > Bacteria > Actinomycetota > Barrientosiimonas)
Genes are placed on KEGG's reference pathway by orthology. The organism may not use every step.

[Interactions and regulation (reference wiring, genes placed by orthology)]
  Orthophosphate is linked to GCM100_31330 [senX3] (relation type not given).
  GCM100_31330 [senX3] activates GCM100_31320 [regX3] by phosphorylation.
  GCM100_31320 [regX3] induces expression of pstS and GCM100_31330 [senX3].
  Potassium cation activates GCM100_11450 [kdpD].
  GCM100_11450 [kdpD] activates GCM100_11440 [kdpE] by phosphorylation.
  GCM100_11440 [kdpE] induces expression of kdpA, kdpB and kdpC.
  GCM100_38320 [desK] activates desR by phosphorylation.
  GCM100_25170 [mtrB] activates GCM100_25180 [mtrA] by phosphorylation.
  GCM100_25180 [mtrA] induces expression of GCM100_35920 [dnaA].
  GCM100_23370 [glnD] activates GCM100_23380 [glnB].

[Genes]
  phoD_1 (GCM100_12180): alkaline phosphatase [K01113; EC 3.1.3.1]
  [EC:3.1.3.1]
  phoD_2 (GCM100_26060): alkaline phosphatase [K01113; EC 3.1.3.1]
  GCM100_31330: hypothetical protein [K07768; EC 2.7.13.3]
  GCM100_31320: DNA-binding response regulator [K07776]
  pstS (GCM100_31660): phosphate-binding protein PstS [K02040]
  GCM100_37900: hypothetical protein [K07127; EC 3.5.2.17]
  GCM100_11450: hypothetical protein [K07646; EC 2.7.13.3]
  GCM100_11440: DNA-binding response regulator [K07667]
  kdpA (GCM100_11490): potassium-transporting ATPase potassium-binding subunit [K01546]
  kdpB (GCM100_11480): potassium-transporting ATPase ATP-binding subunit [K01547; EC 7.2.2.6]
  kdpC (GCM100_11470): potassium-transporting ATPase KdpC subunit [K01548]
  GCM100_02180: tripartite tricarboxylate transporter TctA [K07793]
  GCM100_02170: membrane protein [K07794]
  GCM100_02160: C4-dicarboxylate ABC transporter substrate-binding protein [K07795]
  GCM100_18110: cytochrome-c oxidase [K02259; EC 1.17.99.9]
  GCM100_07700: hypothetical protein [K08372; EC 3.4.21.-]
  GCM100_30670: hypothetical protein [K08372; EC 3.4.21.-]
  GCM100_25170: two-component sensor histidine kinase [K07654; EC 2.7.13.3]
  GCM100_25180: DNA-binding response regulator [K07670]
  GCM100_35920: hypothetical protein [K02313]
  GCM100_03730: hypothetical protein [K07260; EC 3.4.17.14]
  GCM100_24330: malate dehydrogenase [K00027; EC 1.1.1.38]
  GCM100_37870: malate dehydrogenase [K00027; EC 1.1.1.38]
  GCM100_38320: hypothetical protein [K07778; EC 2.7.13.3]
  desR (GCM100_38310): DNA-binding response regulator [K07693]
  GCM100_24740: hypothetical protein [K02651]
  GCM100_02280: hypothetical protein [K02283; EC 7.4.2.8]
  GCM100_24770: pilus assembly protein CpaF [K02283; EC 7.4.2.8]
  GCM100_02290: hypothetical protein [K12510]
  GCM100_24760: type II secretion system protein F [K12510]
  GCM100_02300: hypothetical protein [K12511]
  GCM100_24750: pilus assembly protein TadB [K12511]
  GCM100_23370: hypothetical protein [K00990; EC 2.7.7.59]
  GCM100_23380: nitrogen regulatory protein P-II 1 [K04751]
  GCM100_13210: hypothetical protein [K01915; EC 6.3.1.2]
  GCM100_20360: type I glutamate--ammonia ligase [K01915; EC 6.3.1.2]
  GCM100_05310: acetyl-CoA acetyltransferase [K00626; EC 2.3.1.9]
  atoB (GCM100_05690): acetyl-CoA acetyltransferase [K00626; EC 2.3.1.9]
  GCM100_09210: putative acetyl-CoA acetyltransferase FadA [K00626; EC 2.3.1.9]
  GCM100_28600: acetyl-CoA acetyltransferase [K00626; EC 2.3.1.9]
  GCM100_37140: hypothetical protein [K00626; EC 2.3.1.9]
  GCM100_02070: transcriptional regulator [K10914]
  glsA (GCM100_16550): glutaminase [K01425; EC 3.5.1.2]
  cydA_1 (GCM100_00060): cytochrome ubiquinol oxidase subunit I [K00425; EC 7.1.1.7]
  GCM100_13500: hypothetical protein [K00425; EC 7.1.1.7]
  cydA_2 (GCM100_38390): cytochrome ubiquinol oxidase subunit I [K00425; EC 7.1.1.7]
  GCM100_00050: cytochrome c oxidase assembly protein [K00426; EC 7.1.1.7]
  qxtB (GCM100_13490): ubiquinol oxidase subunit II, cyanide insensitive [K00426; EC 7.1.1.7]
  GCM100_38380: cytochrome c oxidase assembly protein [K00426; EC 7.1.1.7]
  GCM100_27200: protein-tyrosine-phosphatase [K25307; EC 3.1.3.48]
  GCM100_38280: putative low molecular weight protein tyrosine phosphatase [K25307; EC 3.1.3.48]

This pathway is Two-component system - Barrientosiimonas endolithica.
KEGG pathway bei02020
Class: Environmental Information Processing > Signal transduction
